Biotin biosynthesis in Sphingobium herbicidovorans NBRC 16415

Class: Cofactor biosynthesis. Proteins placed by automatic annotation (unreviewed entries).

Sub-pathway: 7,8-diaminononanoate from 8-amino-7-oxononanoate (SAM route)
Step 1 of 1: adenosylmethionine--8-amino-7-oxononanoate transaminase (EC 2.6.1.62). Genes: bioA (BV98_000885, A0A086PDC3)
  (8S)-8-amino-7-oxononanoate + S-adenosyl-L-methionine = S-adenosyl-4-methylsulfanyl-2-oxobutanoate + (7R,8S)-7,8-diammoniononanoate [RHEA:16861]

Sub-pathway: biotin from 7,8-diaminononanoate
Step 1 of 2: dethiobiotin synthase (EC 6.3.3.3). Genes: bioD (BV98_000888, A0A086PDC6)
  (7R,8S)-7,8-diammoniononanoate + CO2 + ATP = (4R,5S)-dethiobiotin + ADP + phosphate + 3 H(+) [RHEA:15805]
  (7R,8S)-8-amino-7-(carboxyamino)nonanoate + ATP = (4R,5S)-dethiobiotin + ADP + phosphate + H(+) [RHEA:63684]
Step 2 of 2: biotin synthase (EC 2.8.1.6). Genes: bioB (BV98_003568, A0A086P5R4)
  (4R,5S)-dethiobiotin + (sulfur carrier)-SH + 2 reduced [2Fe-2S]-[ferredoxin] + 2 S-adenosyl-L-methionine = (sulfur carrier)-H + biotin + 2 5'-deoxyadenosine + 2 L-methionine + 2 oxidized [2Fe-2S]-[ferredoxin] [RHEA:22060]
